Organism: Panicum hallii
Source: MapMan bin assignment (PLAZA 5.0)

Genes assigned to this bin (63):
Pahal.3G471100, Pahal.3G022100, Pahal.4G356500, Pahal.4G344500, Pahal.9G522801, Pahal.9G260400, Pahal.3G038500, Pahal.2G427800, Pahal.5G021200, Pahal.1G073900, Pahal.5G227100, Pahal.7G151800, Pahal.9G417400, Pahal.2G431000, Pahal.9G515200, Pahal.5G068400, Pahal.2G432501, Pahal.8G266200, Pahal.9G108200, Pahal.1G337400, Pahal.3G090300, Pahal.7G247500, Pahal.2G400800, Pahal.9G570800, Pahal.3G090500,
Pahal.3G273300, Pahal.8G013000, Pahal.8G025100, Pahal.8G266000, Pahal.2G414300, Pahal.9G172000, Pahal.8G033000, Pahal.2G444200, Pahal.8G025266, Pahal.7G264100, Pahal.3G011900, Pahal.8G266700, Pahal.8G266800, Pahal.3G236800, Pahal.9G171900, Pahal.4G085500, Pahal.3G225100, Pahal.9G029700, Pahal.8G266600, Pahal.9G120600, Pahal.7G164600, Pahal.9G434500, Pahal.1G348500, Pahal.8G266900, Pahal.5G094400,
Pahal.8G266100, Pahal.7G164700, Pahal.8G025400, Pahal.3G127150, Pahal.8G254800, Pahal.8G183800, Pahal.5G053300, Pahal.3G090400, Pahal.9G393200, Pahal.3G170900, Pahal.8G266500, Pahal.1G273200, Pahal.3G471200

MapMan bin: RNA biosynthesis > transcriptional regulation > transcription factor (GRAS)
Identifier: 15.5.12
Parent bin: RNA biosynthesis > transcriptional regulation
